Polypeptide chain elongation in Segatella baroniae B14

Class: Protein biosynthesis. Proteins placed by automatic annotation (unreviewed entries).

Other members. Genes: efp (PBR_2337, D8DU64)
